RNA processing > organelle machinery > pre-mRNA splicing
Sorghum bicolor, MapMan bin assignment (PLAZA 5.0)

Identifier: 16.11.4
Parent bin: RNA processing > organelle machinery
Child terms with annotated genes: RNA processing > organelle machinery > pre-mRNA splicing > plastidial RNA splicing (17); RNA processing > organelle machinery > pre-mRNA splicing > mitochondrial RNA splicing (17)

RNA processing > organelle machinery > pre-mRNA splicing > plastidial RNA splicing (17):
LOC110436660 LOC8057493 LOC8060570 LOC8061102 LOC8061362 LOC8064000 LOC8068054 LOC8069883 LOC8071989 LOC8073870 LOC8074619 LOC8075295 LOC8075739 LOC8076879 LOC8077632 LOC8082418 LOC8084103

RNA processing > organelle machinery > pre-mRNA splicing > mitochondrial RNA splicing (17):
LOC8054976, LOC8056551, LOC8056621, LOC8059070, LOC8068596, LOC8069370, LOC8069484, LOC8069672, LOC8071120, LOC8073217, LOC8073794, LOC8077264, LOC8079918, LOC8081953, LOC8082658, LOC8084142, LOC8084385
